3-deoxy-D-manno-octulosonate biosynthesis in Ferrimonas marina

Class: Carbohydrate biosynthesis. Proteins placed by automatic annotation (unreviewed entries).

Sub-pathway: 3-deoxy-D-manno-octulosonate from D-ribulose 5-phosphate
Step 2 of 3: 3-deoxy-8-phosphooctulonate synthase (EC 2.5.1.55). Genes: kdsA (SAMN02745129_1950, A0A1M5SDX3)
  D-arabinose 5-phosphate + phosphoenolpyruvate + H2O = 3-deoxy-alpha-D-manno-2-octulosonate-8-phosphate + phosphate [RHEA:14053]
